One subsystem of 2315333.3 (emmamglass/ProbioticsAndWomensHealth), a genome-scale metabolic model of Helicobacter labetoulli: 3 reactions and 1 gene.
The model file names no subsystems; reactions are grouped by the subsystem or pathway that their identifiers have in BiGG, VMH, KEGG or MetaCyc, so a group may be only a fragment of its pathway.
Gene identifiers with a prefix, such as cthd:CDO33_10115, appear to be sequence matches in KEGG and can belong to other species.

- NADPH + H+ + Geranylgeranyl diphosphate ⇌ Dihydrogeranylgeranyl diphosphate + NADP in the cytosol. RXN-7658 (EC 1.3.1.-), encoded by cthd:CDO33_10115.
- NADPH + H+ + Dihydrogeranylgeranyl diphosphate ⇌ NADP + Tetrahydrogeranylgeranyl diphosphate in the cytosol. RXN-7659 (EC 1.3.1.-), encoded by cthd:CDO33_10115.
- Tetrahydrogeranylgeranyl diphosphate + NADPH + H+ ⇌ Phytyl diphosphate + NADP in the cytosol. RXN-7660 (EC 1.3.1.-), encoded by cthd:CDO33_10115.

Subsystem: phytyl diphosphate biosynthesis